Clusters of the STRING functional association network
Organism: Enterococcus durans

Alpha-amylase domain, and Phosphoglycolate phosphatase-like, domain 2: LIU_00015, LIU_00020, LIU_04635, LIU_08240, LIU_08405
Mixed, incl. Galactosidase activity, and Galactose metabolic process: mro, galK, lacM, LIU_09230, LIU_09235, LIU_09270, LIU_09275, LIU_09280, LIU_09325, LIU_09340, gcp, LIU_09875, rimI, LIU_09885, LIU_09890, galT, galE, LIU_09905, LIU_12945, LIU_12950, LIU_12955, LIU_12960, LIU_12965, LIU_12970, LIU_12975, LIU_12980
Mixed, incl. Galactosidase activity, and Galactose metabolic process: mro, galK, lacM, LIU_09230, LIU_09235, LIU_09325, LIU_09340, gcp, LIU_09875, rimI, LIU_09885, LIU_09890, galT, galE, LIU_09905
Galactose metabolism, and UDP-glucose 4-epimerase activity: galK, LIU_09890, galT, galE, LIU_09905
Galactosidase activity: mro, lacM, LIU_09230, LIU_09235, LIU_09325, LIU_09340
Mixed, incl. Sodium ion transport, and AraC-like ligand binding domain: LIU_09270, LIU_09275, LIU_09280, LIU_12945, LIU_12950, LIU_12955, LIU_12960, LIU_12965, LIU_12970, LIU_12975, LIU_12980
AraC-like ligand binding domain, and Sodium ion transport: LIU_12960, LIU_12965, LIU_12970, LIU_12975, LIU_12980
Mixed, incl. Amino acid transport, and Quorum sensing: LIU_00515, artM_1, LIU_00810, yejE, gsiC, oppF, gsiA_3, recG, LIU_00850, asp2, LIU_01230, LIU_03320, LIU_05800, LIU_05805, glnQ, LIU_05815, yqeH, yhbY, nadD, LIU_05835, ybeB, LIU_05845, tmcAL, LIU_05855, glnQ_2, LIU_07405, yecS_3, artQ_1, artM_3, LIU_10510, glnQ-2, LIU_10520, LIU_10525, LIU_12350, gsiA_2, gsiA_3-2, LIU_12365, oppB, LIU_12375, oppA_2, LIU_12400, fliY, LIU_12415, yecS_1
Mixed, incl. Amino acid transport, and Ligand-gated channel activity: LIU_00515, artM_1, LIU_05800, LIU_05805, glnQ, LIU_05815, yqeH, yhbY, nadD, LIU_05835, ybeB, LIU_05845, tmcAL, LIU_05855, glnQ_2, LIU_07405, yecS_3, artQ_1, artM_3, LIU_10510, glnQ-2, LIU_10520, LIU_10525, LIU_12400, fliY, LIU_12415, yecS_1
Amino acid ABC transporter, permease protein, 3-TM domain, and ABC-type amino acid transport system, ATPase component, HisP-type: LIU_00515, artM_1, LIU_05800, LIU_05805, glnQ, glnQ_2, LIU_07405, yecS_3, artQ_1, artM_3, LIU_12400, fliY, LIU_12415, yecS_1
Amino acid ABC transporter, permease protein, 3-TM domain, and Ligand-gated channel activity: LIU_05800, LIU_05805, glnQ, glnQ_2, LIU_07405, yecS_3, artQ_1
Ribosome assembly, and NAD biosynthetic process: yqeH, yhbY, nadD, LIU_05835, ybeB
Mixed, incl. Nickel cation transmembrane transporter activity, and Peptide transport: LIU_00810, yejE, gsiC, oppF, gsiA_3, recG, LIU_00850, asp2, LIU_01230, LIU_03320, LIU_12350, gsiA_2, gsiA_3-2, LIU_12365, oppB, LIU_12375, oppA_2
Nickel cation transmembrane transporter activity, and Peptide transport: LIU_00810, yejE, gsiC, oppF, gsiA_3, LIU_03320, gsiA_2, gsiA_3-2, LIU_12365, oppB, oppA_2
beta-Lactam resistance: gsiA_2, gsiA_3-2, LIU_12365, oppB, oppA_2
Oligopeptide/dipeptide transporter, C-terminal region, and Nickel cation transmembrane transporter activity: LIU_00810, yejE, gsiC, oppF, gsiA_3
Mixed, incl. ABC-type glycine betaine transport system, substrate-binding domain, and Glycine betaine transport ATP-binding subunit: LIU_00285, yehW, LIU_00295, opuCD, LIU_04955, rex, LIU_06705, LIU_06710, LIU_06720, LIU_06725, LIU_06730, LIU_06735, azr, LIU_12395, LIU_12675, LIU_12680, proV_1, LIU_12690, LIU_12695, LIU_12700
Mixed, incl. ABC-type glycine betaine transport system, substrate-binding domain, and NMT1/THI5 like: LIU_00285, yehW, LIU_00295, opuCD, LIU_06705, LIU_06710, LIU_06720, LIU_06725, LIU_06730, LIU_06735, azr, LIU_12395
Mixed, incl. NMT1/THI5 like, and TatD related DNase: LIU_06720, LIU_06725, LIU_06730, LIU_06735, azr, LIU_12395
Mixed, incl. ABC-type glycine betaine transport system, substrate-binding domain, and Glycine betaine transport ATP-binding subunit: LIU_00285, yehW, LIU_00295, opuCD, LIU_06705, LIU_06710
Mixed, incl. TrkA-C domain, and Iron ion transport: LIU_12675, LIU_12680, proV_1, LIU_12690, LIU_12695, LIU_12700
Mixed, incl. Prealbumin-like fold domain, and Sortase C: LIU_00115, LIU_00120, LIU_00125, LIU_00145, yaiI, LIU_00370, LIU_00375, LIU_00540, LIU_00555, LIU_02525, LIU_02865, LIU_03490, LIU_03895, LIU_03900, LIU_03905, LIU_03960, LIU_04065, LIU_04070, LIU_04075, LIU_05040, LIU_05045, LIU_05050, LIU_06835, LIU_07280, LIU_08120, LIU_08125, LIU_08130, LIU_08170, LIU_08260, LIU_08265, LIU_08430, LIU_08665, LIU_10050, LIU_10775, LIU_10780, LIU_10785, LIU_11215, aac(6')-Ii, LIU_13100, LIU_13120, LIU_13370, LIU_13495, LIU_13500, LIU_13505
Mixed, incl. Prealbumin-like fold domain, and Sortase C: LIU_00115, LIU_00120, LIU_00125, yaiI, LIU_00370, LIU_00375, LIU_00540, LIU_00555, LIU_02865, LIU_03490, LIU_03895, LIU_03900, LIU_03905, LIU_03960, LIU_05040, LIU_05045, LIU_05050, LIU_06835, LIU_07280, LIU_08120, LIU_08125, LIU_08130, LIU_08170, LIU_08260, LIU_08265, LIU_08665, LIU_10050, LIU_10775, LIU_10780, LIU_10785, LIU_11215, aac(6')-Ii, LIU_13120, LIU_13370, LIU_13495
Mixed, incl. Prealbumin-like fold domain, and Sortase C: LIU_00115, LIU_00120, LIU_00125, LIU_00540, LIU_00555, LIU_02865, LIU_03490, LIU_03895, LIU_03900, LIU_03905, LIU_03960, LIU_05040, LIU_05045, LIU_05050, LIU_06835, LIU_08120, LIU_08125, LIU_08130, LIU_08170, LIU_08260, LIU_08265, LIU_08665, LIU_10050, LIU_10775, LIU_10780, LIU_10785, LIU_11215, aac(6')-Ii, LIU_13370, LIU_13495
Mixed, incl. Prealbumin-like fold domain, and Sortase C: LIU_00540, LIU_00555, LIU_02865, LIU_03490, LIU_03895, LIU_03900, LIU_03905, LIU_03960, LIU_05040, LIU_05045, LIU_05050, LIU_06835, LIU_08120, LIU_08125, LIU_08130, LIU_08170, LIU_08260, LIU_08265, LIU_08665, LIU_10050, LIU_11215, aac(6')-Ii, LIU_13370, LIU_13495
Mixed, incl. GGDEF domain, and O-methyltransferase activity: LIU_03490, LIU_03960, LIU_05040, LIU_05045, LIU_05050, LIU_06835, LIU_08170, LIU_10050, aac(6')-Ii, LIU_13370
Mixed, incl. GGDEF domain, and Carbon-oxygen lyase activity, acting on polysaccharides: LIU_03490, LIU_03960, LIU_06835, LIU_10050, LIU_13370
RNA polymerase: rpoA, rpoB, rpoC, rpoZ, LIU_03725
Gram-positive pilin subunit D1, N-terminal, and Sortase C: LIU_00540, LIU_00555, LIU_02865, LIU_03895, LIU_03900, LIU_03905, LIU_08120, LIU_08125, LIU_08130, LIU_08665, LIU_13495
Prealbumin-like fold domain: LIU_03895, LIU_03900, LIU_03905, LIU_08120, LIU_08125, LIU_08130
Mixed, incl. Collagen binding, and Monooxygenase: LIU_00145, LIU_02525, LIU_04065, LIU_04070, LIU_04075, LIU_08430, LIU_13100
Mostly uncharacterized, incl. Aminopeptidase activity, and Zeta toxin domain: LIU_00780, LIU_03640, LIU_04135, LIU_04140, LIU_04830, LIU_04840, LIU_05570, LIU_05575, LIU_05580, LIU_05585, LIU_05595, LIU_06195, LIU_07520, LIU_08885, LIU_09655, LIU_10355, LIU_10360, LIU_10365, LIU_10370, LIU_10375, LIU_11325, LIU_11330, LIU_12010, yugI_1, LIU_12100, LIU_12790
Mostly uncharacterized, incl. Zeta toxin domain, and Methyltransferase domain: LIU_00780, LIU_03640, LIU_04135, LIU_04140, LIU_04830, LIU_04840, LIU_06195, LIU_07520, LIU_08885, LIU_09655, LIU_10355, LIU_12100, LIU_12790
Mixed, incl. Zeta toxin domain, and Methyltransferase domain: LIU_03640, LIU_06195, LIU_07520, LIU_08885, LIU_09655, LIU_10355, LIU_12100
Mixed, incl. Ribosomal small subunit biogenesis, and Initiation factor: truB, rbfA, infB, ylxR, nusA, rimP
Mixed, incl. Cold shock, CspA, and NAD binding: LIU_05570, LIU_05575, LIU_05580, LIU_05585, LIU_05595
Mixed, incl. MerR family regulatory protein, and FeS cluster biogenesis: LIU_00740, LIU_00745, LIU_00750, pheS_1, LIU_03840, LIU_03965, yvdD, LIU_04565, lysM_1, LIU_07860, LIU_11975, LIU_11980, LIU_12510, LIU_12520, LIU_13465, LIU_13470, emrB, LIU_13480
Mixed, incl. MerR family regulatory protein, and Drug resistance transporter EmrB-like: LIU_03840, LIU_07860, LIU_13465, LIU_13470, emrB, LIU_13480
Mixed, incl. FeS cluster biogenesis, and Calcineurin-like phosphoesterase: LIU_00740, LIU_00745, LIU_00750, pheS_1, LIU_11975, LIU_11980, LIU_12510, LIU_12520
Mixed, incl. Peroxidase activity, and Glycosyl transferase family 8: LIU_03350, LIU_03355, LIU_03885, LIU_05130, LIU_08415, marR_2, LIU_08525, gapB_1, gapA_2, LIU_08610, LIU_08615, gapA_3, LIU_08625, LIU_08630, LIU_08635, LIU_08640, LIU_08645, LIU_08650, LIU_08655, LIU_09980, LIU_10450, yfkM
